Organism: Octadecabacter arcticus 238, genome GCF_000155735.2 (Alphaproteobacteria); 7 of 9 orthologous groups of one pathway present.

- SecA, Preprotein translocase subunit SecA (COG0653): OA238_RS24660 (WP_015497300.1, 898 aa)
- SecB, Preprotein translocase subunit SecB (COG1952): OA238_RS24325 (WP_015497247.1, 169 aa)
- SecE, Preprotein translocase subunit SecE (COG0690): OA238_RS01335 (WP_015493759.1, 64 aa)
- SecY, Preprotein translocase subunit SecY (COG0201): OA238_RS20160 (WP_044038566.1, 445 aa)
- Srp, Signal recognition particle GTPase Srp/Ffh (COG0541): OA238_RS19560 (WP_015496531.1, 502 aa)
- FtsY, Signal recognition particle GTPase FtsY (COG0552): OA238_RS14980 (WP_015495817.1, 467 aa)
- YidC, Membrane protein insertase Oxa1/YidC/SpoIIIJ (COG0706): OA238_RS20065 (WP_015496608.1, 593 aa)
Not found in this genome: SecG (COG1314), Oxa1 (COG1422)

Pathway or system: Sec pathway.
